Ubiquinone and other terpenoid-quinone biosynthesis - Streptomyces caniscabiei
KEGG pathway scae00130
Organism: Streptomyces caniscabiei (Prokaryotes > Bacteria > Actinomycetota > Streptomyces)
Derived from the reference map by orthology, which does not show that the pathway is active here.
Class: Metabolism > Metabolism of cofactors and vitamins

[Menaquinone biosynthesis, futalosine pathway (module M00930, complete in this genome)]
Step 1: Chorismate => 3-[(1-Carboxyvinyl)oxy]benzoate. Chorismate <=> 3-[(1-Carboxyvinyl)oxy]benzoate + H2O (R10666, EC 4.2.1.151). Catalysed by chorismate dehydratase: IHE65_18250.
Step 2: 3-[(1-Carboxyvinyl)oxy]benzoate => 6-Amino-6-deoxyfutalosine. S-Adenosyl-L-methionine + 3-[(1-Carboxyvinyl)oxy]benzoate + H2O <=> 6-Amino-6-deoxyfutalosine + L-Methionine + HCO3- (R10667, EC 2.5.1.120). Catalysed by aminodeoxyfutalosine synthase: mqnE (IHE65_18315).
Step 3: 6-Amino-6-deoxyfutalosine => Futalosine. 6-Amino-6-deoxyfutalosine + H2O <=> Futalosine + Ammonia (R10695, EC 3.5.4.40). Catalysed by aminodeoxyfutalosine deaminase: IHE65_11965.
Step 4: Futalosine => Dehypoxanthine futalosine. Futalosine + H2O <=> Dehypoxanthine futalosine + Hypoxanthine (R08587, EC 3.2.2.26). Catalysed by futalosine hydrolase: IHE65_24935.
Step 5: Dehypoxanthine futalosine => Cyclic dehypoxanthine futalosine. Dehypoxanthine futalosine + S-Adenosyl-L-methionine <=> Cyclic dehypoxanthine futalosine + 5'-Deoxyadenosine + L-Methionine (R08588, EC 1.21.98.1). Catalysed by cyclic dehypoxanthinyl futalosine synthase: mqnC (IHE65_18235).
Step 6: Cyclic dehypoxanthine futalosine => 1,4-Dihydroxy-6-naphthoate. Cyclic dehypoxanthine futalosine <=> 1,4-Dihydroxy-6-naphthoate + Glycerone (R08589, EC 4.1.99.29). Catalysed by 5,8-dihydroxy-2-naphthoate synthase: IHE65_24930.

[Further reactions]
- 4-Hydroxybenzoate + all-trans-Polyprenyl diphosphate => 4-Hydroxy-3-polyprenylbenzoate. all-trans-Polyprenyl diphosphate + 4-Hydroxybenzoate <=> 4-Hydroxy-3-polyprenylbenzoate + Diphosphate (R05000, EC 2.5.1.39). Catalysed by 4-hydroxybenzoate polyprenyltransferase: IHE65_18335.
- 2-Methoxy-6-all-trans-polyprenyl-1,4-benzoquinol => 5-Methoxy-2-methyl-3-(all-trans-polyprenyl)benzene-1,4-diol. S-Adenosyl-L-methionine + 2-Methoxy-6-all-trans-polyprenyl-1,4-benzoquinol <=> S-Adenosyl-L-homocysteine + 5-Methoxy-2-methyl-3-(all-trans-polyprenyl)benzene-1,4-diol (R09737, EC 2.1.1.201). Catalysed by demethylmenaquinone methyltransferase / 2-methoxy-6-polyprenyl-1,4-benzoquinol methylase: IHE65_18220.
- Demethylmenaquinol => Menaquinol. Demethylmenaquinol + S-Adenosyl-L-methionine <=> Menaquinol + S-Adenosyl-L-homocysteine (R09736, EC 2.1.1.163). Catalysed by demethylmenaquinone methyltransferase / 2-methoxy-6-polyprenyl-1,4-benzoquinol methylase: IHE65_18220.
- 4-Hydroxy-3-polyprenylbenzoate => 2-Polyprenylphenol. 2-Polyprenylphenol + CO2 <=> 4-Hydroxy-3-polyprenylbenzoate (R04985, EC 4.1.1.98). Catalysed by 4-hydroxy-3-polyprenylbenzoate decarboxylase: IHE65_18340; flavin prenyltransferase: IHE65_18325.
- Phylloquinone => Phylloquinol. Phylloquinone + NADH + H+ <=> Phylloquinol + NAD+ (R03816, EC 1.6.5.2). Catalysed by NAD(P)H dehydrogenase (quinone): IHE65_17835, IHE65_44140.
- Menaquinone => Menaquinol. Menaquinone + H+ + NADH <=> Menaquinol + NAD+ (R02964, EC 1.6.5.2). Catalysed by NAD(P)H dehydrogenase (quinone): IHE65_17835, IHE65_44140.
- 3-(4-Hydroxyphenyl)pyruvate => Homogentisate. 3-(4-Hydroxyphenyl)pyruvate + Oxygen <=> Homogentisate + CO2 (R02521, EC 1.13.11.27). Catalysed by 4-hydroxyphenylpyruvate dioxygenase: hppD (IHE65_27700), hppD (IHE65_01760).
- 2-Polyprenyl-6-methoxy-1,4-benzoquinone + S-Adenosyl-L-methionine <=> 2-Polyprenyl-3-methyl-6-methoxy-1,4-benzoquinone + S-Adenosyl-L-homocysteine (R08774). Catalysed by demethylmenaquinone methyltransferase / 2-methoxy-6-polyprenyl-1,4-benzoquinol methylase: IHE65_18220.

[Modules complete in this genome]
- Menaquinone biosynthesis, futalosine pathway (M00930)
